Organism: Homo sapiens
Evidence: text mining, prediction, high-throughput screens or automatic expansion of pathway diagrams; not curated as such by hand

Text-mined or predicted regulation:
Transcription factors without a cited paper, each regulates transcription of [this gene product]: CEBPA, EGR1, FOS, HNF4A, TFAP2C [PAZAR, DoRothEA confidence D]; CTCF [ENCODE-proximal, PAZAR, DoRothEA confidence D]; ETS1 [JASPAR, PAZAR, DoRothEA confidence C]; FOXJ2, ZNF592 [ReMap, DoRothEA confidence D]; YY1 [ENCODE-proximal]

Target: ODAD3
Identifier: A5D8V7
Protein name: Outer dynein arm-docking complex subunit 3